Base excision repair - Paenibacillus sp. JDR-2
KEGG pathway pjd03410
Organism: Paenibacillus sp. JDR-2 (Prokaryotes > Bacteria > Bacilli > Paenibacillus)
Derived from the reference map by orthology, which does not show that the pathway is active here.
Class: Genetic Information Processing > Replication and repair

[Genes]
  Pjdr2_2478: endonuclease III [K10773; EC 3.2.2.-, 4.2.99.18]
  Pjdr2_3849: uracil-DNA glycosylase [K03648; EC 3.2.2.27]
  Pjdr2_5140: A/G-specific adenine glycosylase [K03575; EC 3.2.2.31]
  Pjdr2_1524: formamidopyrimidine-DNA glycosylase [K10563; EC 3.2.2.23, 4.2.99.18]
  Pjdr2_2633: DNA-(apurinic or apyrimidinic site) lyase [K10563; EC 3.2.2.23, 4.2.99.18]
  Pjdr2_5362: DNA-3-methyladenine glycosylase II [K01247; EC 3.2.2.21]
  Pjdr2_0753: exodeoxyribonuclease III Xth [K01142; EC 3.1.11.2]
  Pjdr2_1252: apurinic endonuclease Apn1 [K01151; EC 3.1.21.2]
  Pjdr2_2634: apurinic endonuclease Apn1 [K01151; EC 3.1.21.2]
  Pjdr2_1523: DNA polymerase I [K02335; EC 2.7.7.7]
  Pjdr2_4386: single-stranded-DNA-specific exonuclease RecJ [K07462; EC 3.1.-.-]
  Pjdr2_5719: DNA ligase, NAD-dependent [K01972; EC 6.5.1.2]
